Organism: Marchantia polymorpha
Source: MpolymorphaCyc enzyme list, placed on PMN pathways by enzyme name (computationally predicted pathway/genome database)

Reactions in order:
1. S-adenosyl-L-methionine + (indol-3-yl)acetate => methyl (indol-3-yl)acetate + S-adenosyl-L-homocysteine (EC 2.1.1.278)
   enzyme: indole-3-acetate carboxyl methyltransferase, encoded by Mapoly0003s0211, Mapoly0010s0035, Mapoly0007s0125, Mapoly0054s0007, Mapoly0054s0010
   follows step 2
2. methyl (indol-3-yl)acetate + H2O => (indol-3-yl)acetate + methanol (EC 3.1.1.1)
   enzyme: carboxylesterase, encoded by Mapoly0072s0089, Mapoly0014s0023, Mapoly0003s0300, Mapoly0013s0114, Mapoly0001s0558, Mapoly0013s0116, Mapoly0001s0537, Mapoly0226s0003, Mapoly0055s0044, Mapoly0095s0012, Mapoly0042s0126, Mapoly0133s0031, Mapoly0042s0125, Mapoly0072s0091, Mapoly0009s0242, Mapoly0049s0010, Mapoly0026s0096, Mapoly0026s0098, Mapoly0003s0183, Mapoly0016s0185, Mapoly0053s0104
   enzyme: Carboxylesterase, encoded by Mapoly0212s0011, Mapoly0085s0086, Mapoly0085s0087, Mapoly0114s0030, Mapoly0003s0003, Mapoly0020s0112, Mapoly0112s0023, Mapoly0010s0040, Mapoly0072s0014, Mapoly0082s0067, Mapoly0026s0052, Mapoly0097s0079, Mapoly0069s0018, Mapoly0072s0013, Mapoly0025s0077, Mapoly0128s0007

Genes (42): Mapoly0003s0211, Mapoly0010s0035, Mapoly0007s0125, Mapoly0054s0007, Mapoly0054s0010, Mapoly0072s0089, Mapoly0212s0011, Mapoly0085s0086, Mapoly0085s0087, Mapoly0014s0023, Mapoly0003s0300, Mapoly0013s0114, Mapoly0114s0030, Mapoly0001s0558, Mapoly0003s0003, Mapoly0013s0116, Mapoly0001s0537, Mapoly0226s0003, Mapoly0055s0044, Mapoly0095s0012, Mapoly0020s0112, Mapoly0112s0023, Mapoly0042s0126, Mapoly0133s0031, Mapoly0042s0125, Mapoly0010s0040, Mapoly0072s0091, Mapoly0009s0242, Mapoly0072s0014, Mapoly0082s0067, Mapoly0049s0010, Mapoly0026s0052, Mapoly0026s0096, Mapoly0026s0098, Mapoly0097s0079, Mapoly0069s0018, Mapoly0003s0183, Mapoly0072s0013, Mapoly0016s0185, Mapoly0025s0077, Mapoly0053s0104, Mapoly0128s0007

This is the pathway methyl indole-3-acetate interconversion

Identifier: PWY0A-6303
Synonyms: MeIAA interconversion; Methyl IAA biosynthesis; MeIAA biosynthesis
Pathway class: Auxin Biosynthesis
Linked pathways: (indol-3-yl)acetate -> indole-3-acetate biosynthesis II
Evidence in the reference record: experimental
References: PMID 16169896, 18467465, 19369216

Summary (from the reference record of this pathway):
Indole-3-acetic acid (IAA) is an abundant form of the potent phytohormone auxin. It affects many aspects of plant growth and development and also participates in responses to biotic and abiotic stimuli [PMID 15749753, 18541211]. IAA can be conjugated to a number of small molecules, including sugars and amino acids and it can be modified with additional functional groups, including a methyl group. All of these additions, including methylation, can affect the biological activity and biochemical properties of this important hormone [PMID 15749753]. The biological relevance of methyl IAA (MeIAA) is still under investigation. The addition of a methyl group to IAA converts it from an acid to a nonpolar compound and should enable it to cross membranes more easily. [PMID 18467465]. Some experiments suggest that MeIAA is an inactive form of IAA [PMID 18467465]. On the other hand, several studies have shown that the exogenous application of MeIAA can cause auxin-like phenotypic changes in plants, and, in some cases, the phenotypes are even stronger than when IAA is applied directly [PMID 16169896, 17926040]. Therefore, if MeIAA is inactive, this suggests that plants must have adequate levels of MeIAA methylesterase activity to convert exogenously applied MeIAA to IAA. Endogenous MeIAA, like methyl salicylate [PMID 17916738], may be a transport form of the hormone that is moved from its site of production to a site of auxin activity and then transformed into active IAA by methylesterases [PMID 18467465]. MeIAA is difficult to detect in plants [PMID 16169896, 18467465], and this compound only accumulates at very low levels in Arabidopsis [PMID 18367217] however it has been observed in a number of plant species (catalogued in KNApSAcK). In addition, the phenotypic effects caused by changes the levels of IAMT or MES activity in plants argue that this pathway is important for normal plant growth and development [PMID 16169896, 18467465]. Additional work will be needed to clarify the biological role of MeIAA and to identify the taxonomic distribution of this pathway that can reversibly methylate an important regulator of plant growth, development, and environmental response. Please note: Neither MeIAA nor MeIAA methylesterase activity have been experimentally verified in Populus trichocarpa or Picea glauca even though both have active IAA methyltransferases [PMID 17499822, 19369216]. However, it seems likely that the back reaction occurs. Notably, Populus trichocarpa and other Picea species do have predicted proteins with high similarity to the MeIAA methylesterase from Arabidopsis.
